# RNA processing > RNA 3'-end processing > mRNA polyadenylation > Cleavage Factor I (CF-Im) complex > component CPFS5/CFIm25

Organism: Digitaria exilis
Source: MapMan bin assignment (PLAZA 5.0)

Genes assigned to this bin (5):
DexiUA01G0001570 Dexi7A01G0023510 Dexi6B01G0010920 Dexi6A01G0012730 Dexi7B01G0024130

Identifier: 16.3.1.4.1
Parent bin: RNA processing > RNA 3'-end processing > mRNA polyadenylation > Cleavage Factor I (CF-Im) complex
